Organism: Christensenella hongkongensis. Proteins placed by automatic annotation (unreviewed entries).

Sub-pathway: 5-aminolevulinate from L-glutamyl-tRNA(Glu)
Step 1 of 2: glutamyl-tRNA reductase (EC 1.2.1.70). Genes: hemA (CHK_0126, A0A0M2NMX9)
  (S)-4-amino-5-oxopentanoate + tRNA(Glu) + NADP(+) = L-glutamyl-tRNA(Glu) + NADPH + H(+) [RHEA:12344]
Step 2 of 2: glutamate-1-semialdehyde 2,1-aminomutase (EC 5.4.3.8). Genes: hemL (CHK_0120, A0A0M2NQ54)
  (S)-4-amino-5-oxopentanoate = 5-aminolevulinate [RHEA:14265]

Sub-pathway: coproporphyrinogen-III from 5-aminolevulinate
Step 1 of 4: porphobilinogen synthase (EC 4.2.1.24). Genes: CHK_0121 (A0A0M2NMX4)
  2 5-aminolevulinate = porphobilinogen + 2 H2O + H(+) [RHEA:24064]

Pathway: protoporphyrin-IX biosynthesis (porphyrin-containing compound metabolism) in Christensenella hongkongensis.
